EMBL GEMs Nautilia profundicola AmH: Lysine metabolism
Organism: Nautilia profundicola AmH
6 reactions and 2 genes.
The model file names no subsystems; reactions are grouped by the subsystem or pathway that their identifiers have in BiGG, VMH, KEGG or MetaCyc, so a group may be only a fragment of its pathway.

1. Lysine oxygenase, EC 1.13.12.2
   L-Lysine + O2 -> CO2 + H+ + H2O + 5-Aminopentanamide  (cytosol)

2. APENTAMAH, EC 3.5.1.30
   H2O + 5-Aminopentanamide -> 5-Aminopentanoate + Ammonia  (cytosol)

3. 5-aminopentanoate:2-oxoglutarate aminotransferase, EC 2.6.1.48
   2-Oxoglutarate + 5-Aminopentanoate <-> L-Glutamate + 5-Oxopentanoate  (cytosol)

4. Glutarate-semialdehyde:NAD+ oxidoreductase, EC 1.2.1.20
   H2O + NAD+ + 5-Oxopentanoate -> 2 H+ + NADH + Glutarate  (cytosol)
   Genes: WP_015901839.1

5. Glutaryl-CoA synthetase, EC 6.2.1.6
   ATP + CoA + Glutarate -> ADP + Phosphate + Glutaryl-CoA  (cytosol)
   Genes: WP_015901776.1

6. Glutaryl-CoA dehydrogenase (citosol), EC 1.3.99.7
   FAD + H+ + Glutaryl-CoA -> Crotonoyl-CoA + CO2 + FADH2  (cytosol)